One subsystem of EMBL GEMs Rhodobacter vinaykumarii DSM 18714, a genome-scale metabolic model of Rhodobacter vinaykumarii DSM 18714: 7 reactions and 13 genes.
The model file names no subsystems; reactions are grouped by the subsystem or pathway that their identifiers have in BiGG, VMH, KEGG or MetaCyc, so a group may be only a fragment of its pathway.

1. Allantoinase, EC 3.5.2.5
   Allantoin + H2O -> Allantoate + H+  (cytosol)
   Genes: WP_076365801.1

2. L-glutamate ferredoxin oxidoreductase, EC 1.4.7.1
   2-Oxoglutarate + L-Glutamine + 2 H+ + 2 Reduced ferredoxin -> 2 L-Glutamate + 2 Oxidized ferredoxin  (cytosol)
   Genes: WP_076367210.1

3. GLYCL 2, EC 2.1.2.10
   CO2 + 5,10-Methylenetetrahydrofolate + NADH + Ammonium -> Glycine + NAD+ + 5,6,7,8-Tetrahydrofolate  (cytosol)
   Genes: WP_076363320.1 or WP_076365677.1

4. Carboxylic acid dissociation
   CO2 + H2O <-> Carbonic acid  (cytosol)
   Genes: WP_076364139.1

5. Nitrogenase
   16 ATP + 16 H2O + 4 Ferredoxin (reduced form 4:2) + Nitrogen -> 16 ADP + 6 H+ + H2 + 2 Ammonium + 16 Phosphate + 4 Ferredoxin (oxidized form 4:2)  (cytosol)
   Genes: WP_076363242.1 and WP_076365253.1 and WP_076365257.1 and WP_076365261.1 and WP_076365263.1 and WP_076365265.1 and WP_076365267.1

6. Nitrate reductase (Cytochrome c) periplasmic
   4 H+ [cytosol] + Nitrate [cytosol] + 2 Ferrocytochrome C [cytosol] -> H2O [cytosol] + Nitrite [cytosol] + 2 H+ [periplasm] + 2 Ferricytochrome c [cytosol]

7. Ureidoglycolate hydrolase, EC 3.5.3.19
   2 H+ + H2O + (-)-Ureidoglycolate -> CO2 + Glyoxylate + 2 Ammonium  (cytosol)
   Genes: WP_076365797.1

Genes: WP_076365801.1, WP_076367210.1, WP_076363320.1, WP_076365677.1, WP_076364139.1, WP_076363242.1, WP_076365253.1, WP_076365257.1, WP_076365261.1, WP_076365263.1, WP_076365265.1, WP_076365267.1, WP_076365797.1

Subsystem: Nitrogen metabolism